L-proline degradation into L-glutamate in Pseudooceanicola marinus

Class: Amino-acid degradation. Proteins placed by automatic annotation (unreviewed entries).

Sub-pathway: L-glutamate from L-proline
Step 2 of 2: L-glutamate gamma-semialdehyde dehydrogenase (EC 1.2.1.88); proline dehydrogenase (EC 1.5.5.2). Genes: putA (PSM7751_02918, A0A1X6ZPK3)
  L-glutamate 5-semialdehyde + NAD(+) + H2O = L-glutamate + NADH + 2 H(+) [RHEA:30235]
  L-proline + a quinone = (S)-1-pyrroline-5-carboxylate + a quinol + H(+) [RHEA:23784]
